One subsystem of AGORA2 Klebsiella michiganensis MGH87, a genome-scale metabolic model of Klebsiella michiganensis MGH87, version 2.01: 22 reactions and 25 genes.
Reactions are grouped by the subsystem they have in other AGORA2 strains.

1. 1,4-beta-D-Glucan glucohydrolase, EC 3.2.1.21
   cellobiose + H2O -> 2 D-glucose  (cytoplasm)
   Genes: Klebsiella_michiganensis_MGH87__.RAST.CDS.1406 or Klebsiella_michiganensis_MGH87__.RAST.CDS.2235 or Klebsiella_michiganensis_MGH87__.RAST.CDS.2558 or Klebsiella_michiganensis_MGH87__.RAST.CDS.2715 or Klebsiella_michiganensis_MGH87__.RAST.CDS.450 or Klebsiella_michiganensis_MGH87__.RAST.CDS.2910

2. beta-glucosidase (methyl-alpha-D-glucoside), EC 3.2.1.21
   H2O + alpha-Methyl-D-glucoside <-> D-glucose + methanol  (cytoplasm)
   Genes: Klebsiella_michiganensis_MGH87__.RAST.CDS.2910 or Klebsiella_michiganensis_MGH87__.RAST.CDS.2715 or Klebsiella_michiganensis_MGH87__.RAST.CDS.450 or Klebsiella_michiganensis_MGH87__.RAST.CDS.2558 or Klebsiella_michiganensis_MGH87__.RAST.CDS.2235 or Klebsiella_michiganensis_MGH87__.RAST.CDS.1406

3. beta-glucosidase, EC 3.2.1.21
   H2O + beta-Methylglucoside <-> D-glucose + methanol  (cytoplasm)
   Genes: Klebsiella_michiganensis_MGH87__.RAST.CDS.2910 or Klebsiella_michiganensis_MGH87__.RAST.CDS.2715 or Klebsiella_michiganensis_MGH87__.RAST.CDS.450 or Klebsiella_michiganensis_MGH87__.RAST.CDS.2558 or Klebsiella_michiganensis_MGH87__.RAST.CDS.1406 or Klebsiella_michiganensis_MGH87__.RAST.CDS.2235

4. beta-fructofuranosidase, EC 3.2.1.26
   H2O + Sucrose 6-phosphate -> D-Fructose + D-Glucose 6-phosphate  (cytoplasm)

5. alpha,alpha-trehalose-phosphate synthase (UDP-forming), EC 2.4.1.15
   D-Glucose 6-phosphate + UDPglucose -> H+ + alpha,alpha-Trehalose 6-phosphate + UDP  (cytoplasm)
   Genes: Klebsiella_michiganensis_MGH87__.RAST.CDS.5286

6. trehalose-6-phosphate hydrolase, EC 3.2.1.93
   H2O + alpha,alpha-Trehalose 6-phosphate -> D-Glucose 6-phosphate + D-glucose  (cytoplasm)
   Genes: Klebsiella_michiganensis_MGH87__.RAST.CDS.4683

7. trehalose-phosphatase, EC 3.1.3.12
   H2O + alpha,alpha-Trehalose 6-phosphate -> phosphate + Trehalose  (cytoplasm)
   Genes: Klebsiella_michiganensis_MGH87__.RAST.CDS.5287

8. maltose trehalose isomerase, EC 5.4.99.16
   Trehalose <-> Maltose  (cytoplasm)
   Genes: Klebsiella_michiganensis_MGH87__.RAST.CDS.2284

9. Amylomaltase (maltotriose), EC 2.4.1.25
   Maltose + maltotriose -> D-glucose + Maltotetraose  (cytoplasm)
   Genes: Klebsiella_michiganensis_MGH87__.RAST.CDS.3694

10. Amylomaltase (maltotetraose), EC 2.4.1.25
   Maltose + Maltotetraose -> D-glucose + maltopentaose  (cytoplasm)
   Genes: Klebsiella_michiganensis_MGH87__.RAST.CDS.3694

11. Amylomaltase (maltopentaose), EC 2.4.1.25
   Maltose + maltopentaose -> D-glucose + Maltohexaose  (cytoplasm)
   Genes: Klebsiella_michiganensis_MGH87__.RAST.CDS.3694

12. Amylomaltase (maltohexaose), EC 2.4.1.25
   Maltose + Maltohexaose -> D-glucose + maltoheptaose  (cytoplasm)
   Genes: Klebsiella_michiganensis_MGH87__.RAST.CDS.3694

13. Maltodextrin phosphorylase (maltoheptaose), EC 2.4.1.1
   maltoheptaose + phosphate <-> D-Glucose 1-phosphate + Maltohexaose  (cytoplasm)
   Genes: Klebsiella_michiganensis_MGH87__.RAST.CDS.3695

14. Maltodextrin phosphorylase (maltopentaose), EC 2.4.1.1
   maltopentaose + phosphate <-> D-Glucose 1-phosphate + Maltotetraose  (cytoplasm)
   Genes: Klebsiella_michiganensis_MGH87__.RAST.CDS.3695

15. Maltodextrin phosphorylase (maltohexaose), EC 2.4.1.1
   Maltohexaose + phosphate <-> D-Glucose 1-phosphate + maltopentaose  (cytoplasm)
   Genes: Klebsiella_michiganensis_MGH87__.RAST.CDS.3695

16. Alpha-Glucosidase, EC 3.2.1.20
   H2O + Maltose -> 2 D-glucose  (cytoplasm)
   Genes: Klebsiella_michiganensis_MGH87__.RAST.CDS.818 or Klebsiella_michiganensis_MGH87__.RAST.CDS.187

17. maltose O-acetyltransferase, EC 2.3.1.79
   Acetyl-CoA + Maltose <-> Acetyl-maltose + CoA  (cytoplasm)
   Genes: Klebsiella_michiganensis_MGH87__.RAST.CDS.286

18. Alpha, Alpha-Trehalase, EC 3.2.1.28
   H2O + Trehalose -> 2 D-glucose  (cytoplasm)
   Genes: Klebsiella_michiganensis_MGH87__.RAST.CDS.2563 or Klebsiella_michiganensis_MGH87__.RAST.CDS.3808

19. glycogen synthase (ADPGlc), EC 2.4.1.21
   ADP alpha-D-glucoside(2-) -> ADP + Glycogen + H+  (cytoplasm)
   Genes: Klebsiella_michiganensis_MGH87__.RAST.CDS.3702 or Klebsiella_michiganensis_MGH87__.RAST.CDS.6283

20. glycogen phosphorylase
   Glycogen + phosphate -> D-Glucose 1-phosphate  (cytoplasm)
   Genes: Klebsiella_michiganensis_MGH87__.RAST.CDS.3695 or Klebsiella_michiganensis_MGH87__.RAST.CDS.6282 or Klebsiella_michiganensis_MGH87__.RAST.CDS.3701

21. maltose-6-phosphate hydrolase, EC 3.2.1.122
   H2O + Maltose 6-phosphate -> D-Glucose 6-phosphate + D-glucose  (cytoplasm)
   Genes: Klebsiella_michiganensis_MGH87__.RAST.CDS.3975 or Klebsiella_michiganensis_MGH87__.RAST.CDS.4143 or Klebsiella_michiganensis_MGH87__.RAST.CDS.5375

22. UDPglucose Pyrophosphohydrolase, EC 3.6.1.45, 3.6.1.8, 3.6.1.9
   H2O + UDPglucose -> D-Glucose 1-phosphate + 2 H+ + UMP  (cytoplasm)
   Genes: Klebsiella_michiganensis_MGH87__.RAST.CDS.307

Subsystem: Starch and sucrose metabolism